Isoleucine, leucine, valine biosynthesis in Terricaulis silvestris 0127 4

Genome GCF_009792355.1 (Alphaproteobacteria); 10 of 11 orthologous groups present.

- IlvA, Threonine deaminase (COG1171; EC 4.3.1.19): DSM104635_RS04165 (WP_158764992.1, 404 aa), DSM104635_RS10775 (WP_158766199.1, 314 aa)
- IlvB, Acetolactate synthase large subunit (COG0028; EC 2.2.1.6): DSM104635_RS02160 (WP_158764621.1, 568 aa), DSM104635_RS02345 (WP_158764657.1, 558 aa)
- IlvC, Ketol-acid reductoisomerase (COG0059; EC 1.1.1.86): DSM104635_RS02165 (WP_158764622.1, 333 aa), DSM104635_RS13520 (WP_158766709.1, 325 aa)
- IlvD, Dihydroxyacid dehydratase (COG0129; EC 4.2.1.9): DSM104635_RS02170 (WP_158764623.1, 573 aa), DSM104635_RS03140 (WP_158764806.1, 556 aa), DSM104635_RS15335 (WP_228445717.1, 573 aa), DSM104635_RS18080 (WP_158767565.1, 608 aa)
- LeuA, Isopropylmalate synthase (COG0119; EC 2.3.3.13): DSM104635_RS02150 (WP_158764619.1, 405 aa), DSM104635_RS03005 (WP_158764780.1, 305 aa), DSM104635_RS07205 (WP_228445929.1, 304 aa)
- LeuC, 3-isopropylmalate dehydratase large subunit (COG0065; EC 4.2.1.33): DSM104635_RS02145 (WP_158764618.1, 473 aa), DSM104635_RS03000 (WP_158764779.1, 471 aa)
- LeuD, 3-isopropylmalate dehydratase small subunit (COG0066; EC 4.2.1.33): DSM104635_RS02140 (WP_158764617.1, 192 aa), DSM104635_RS02995 (WP_158764778.1, 214 aa)
- IlvE, Branched-chain amino acid aminotransferase (COG0115; EC 2.6.1.42): DSM104635_RS01905 (WP_228445799.1, 596 aa), DSM104635_RS02130 (WP_158764615.1, 299 aa), DSM104635_RS05020 (WP_158765152.1, 289 aa), DSM104635_RS09825 (WP_158766028.1, 281 aa)
- AspB, Alanine aminotransferase (COG0436; EC 2.6.1.2): DSM104635_RS05980 (WP_158765330.1, 367 aa), DSM104635_RS10450 (WP_158766142.1, 400 aa), DSM104635_RS15645 (WP_158767105.1, 400 aa), DSM104635_RS17210 (WP_158767401.1, 399 aa), DSM104635_RS19275 (WP_158767868.1, 381 aa)
- TyrB, Aromatic amino acid transferase (COG1448; EC 2.6.1.57): DSM104635_RS03305 (WP_158764834.1, 386 aa)
Not found in this genome: IlvH (COG0440)
